# Cell wall organisation > cellulose > cellulose synthase complex (CSC) > CSC components

Organism: Oropetium thomaeum
Source: MapMan bin assignment (PLAZA 5.0)

Cell wall organisation > cellulose > cellulose synthase complex (CSC) > CSC components > cellulose synthase (CesA) (13):
Ot_Chr1_gn30624, Ot_Chr2_g17510, Ot_Chr2_gn32652, Ot_Chr2_gn33070, Ot_Chr3_gn33974, Ot_Chr3_gn34417, Ot_Chr4_g07944, Ot_Chr4_g24844, Ot_Chr5_g03095, Ot_Chr7_gn37577, Ot_Chr7_gn37652, Ot_Chr7_gn37706, Ot_Chr9_gn39572

Cell wall organisation > cellulose > cellulose synthase complex (CSC) > CSC components > class-A endo-1,4-beta-glucanase (KOR) (3):
Ot_Chr4_g07485, Ot_Chr4_g01215, Ot_Chr6_g12000

Identifier: 21.1.1.1
Parent bin: Cell wall organisation > cellulose > cellulose synthase complex (CSC)
Child terms with annotated genes: Cell wall organisation > cellulose > cellulose synthase complex (CSC) > CSC components > cellulose synthase (CesA) (13); Cell wall organisation > cellulose > cellulose synthase complex (CSC) > CSC components > class-A endo-1,4-beta-glucanase (KOR) (3)
